NAD(+) biosynthesis in Nonomuraea diastatica

Class: Cofactor biosynthesis. Proteins placed by automatic annotation (unreviewed entries).

Sub-pathway: iminoaspartate from L-aspartate (oxidase route)
Step 1 of 1: L-aspartate oxidase (EC 1.4.3.16); nicotinate-nucleotide diphosphorylase (carboxylating) (EC 2.4.2.19). Genes: E1294_20635 (A0A4R4WJY2)
  L-aspartate + O2 = iminosuccinate + H2O2 [RHEA:25876]
  nicotinate beta-D-ribonucleotide + CO2 + diphosphate = quinolinate + 5-phospho-alpha-D-ribose 1-diphosphate + 2 H(+) [RHEA:12733]

Sub-pathway: nicotinate D-ribonucleotide from nicotinate
Step 1 of 1: nicotinate phosphoribosyltransferase (EC 6.3.4.21). Genes: E1294_22300 (A0A4R4WP99)
  5-phospho-alpha-D-ribose 1-diphosphate + nicotinate + ATP + H2O = nicotinate beta-D-ribonucleotide + ADP + phosphate + diphosphate [RHEA:36163]

Sub-pathway: deamido-NAD(+) from nicotinate D-ribonucleotide
Step 1 of 1: nicotinate-nucleotide adenylyltransferase (EC 2.7.7.18). Genes: nadD (E1294_41535, A0A4R4W8A4)
  nicotinate beta-D-ribonucleotide + ATP + H(+) = deamido-NAD(+) + diphosphate [RHEA:22860]

Sub-pathway: NAD(+) from deamido-NAD(+) (L-Gln route)
Step 1 of 1: NAD(+) synthase (glutamine-hydrolyzing) (EC 6.3.5.1). Genes: nadE (E1294_11880, A0A4R4WX73)
  deamido-NAD(+) + L-glutamine + ATP + H2O = L-glutamate + AMP + diphosphate + NAD(+) + H(+) [RHEA:24384]

Sub-pathway: quinolinate from L-kynurenine
Step 2 of 3: kynureninase (EC 3.7.1.3). Genes: kynU (E1294_21690, A0A4R4WQS6)
  L-kynurenine + H2O = anthranilate + L-alanine + H(+) [RHEA:16813]
  3-hydroxy-L-kynurenine + H2O = 3-hydroxyanthranilate + L-alanine + H(+) [RHEA:25143]

Sub-pathway: quinolinate from iminoaspartate
Step 1 of 1: quinolinate synthase (EC 2.5.1.72). Genes: nadA (E1294_27280, A0A4R4WGT1)
  iminosuccinate + dihydroxyacetone phosphate = quinolinate + phosphate + 2 H2O + H(+) [RHEA:25888]
